Beta-ketoadipate pathway in Noviherbaspirillum saxi

Class: Aromatic compound metabolism. Proteins placed by automatic annotation (unreviewed entries).

Sub-pathway: 5-oxo-4,5-dihydro-2-furylacetate from catechol
Step 3 of 3: muconolactone Delta-isomerase (EC 5.3.3.4). Genes: catC (D3871_19375, A0A3A3FJT5)
  (S)-muconolactone = (4,5-dihydro-5-oxofuran-2-yl)-acetate [RHEA:12348]
